UMP biosynthesis via salvage pathway in Acetoanaerobium noterae

Class: Pyrimidine metabolism. Proteins placed by automatic annotation (unreviewed entries).

Sub-pathway: UMP from uracil
Step 1 of 1: uracil phosphoribosyltransferase (EC 2.4.2.9). Genes: upp (SAMN02745120_0891, A0A1T5A9C5)
  UMP + diphosphate = 5-phospho-alpha-D-ribose 1-diphosphate + uracil [RHEA:13017]

Sub-pathway: UMP from uridine
Step 1 of 1: uridine/cytidine kinase (EC 2.7.1.48). Genes: udk (SAMN02745120_0314, A0A1T4ZRY6)
  cytidine + ATP = CMP + ADP + H(+) [RHEA:24674]
  uridine + ATP = UMP + ADP + H(+) [RHEA:16825]
